Fructose and mannose metabolism - Anaerotignum propionicum
KEGG pathway cpro00051
Organism: Anaerotignum propionicum (Prokaryotes > Bacteria > Clostridia > Anaerotignum)
Genes are placed on KEGG's reference pathway by orthology. The organism may not use every step.
Class: Metabolism > Carbohydrate metabolism

Reactions
D-Fructose 6-phosphate => D-Fructose 1,6-bisphosphate. ATP + D-Fructose 6-phosphate <=> ADP + D-Fructose 1,6-bisphosphate (R00756, EC 2.7.1.11). Catalysed by 6-phosphofructokinase 1: pfkA_1 (CPRO_09910), pfkA_2 (CPRO_23860); ATP-dependent phosphofructokinase / diphosphate-dependent phosphofructokinase: pfp (CPRO_13500).
D-Fructose 1,6-bisphosphate => D-Fructose 6-phosphate. D-Fructose 1,6-bisphosphate + H2O <=> D-Fructose 6-phosphate + Orthophosphate (R00762, EC 3.1.3.11). Catalysed by fructose-1,6-bisphosphatase III: fbp (CPRO_22700).
D-Fructose 6-phosphate <=> D-Fructose 1,6-bisphosphate. Diphosphate + D-Fructose 6-phosphate <=> Orthophosphate + D-Fructose 1,6-bisphosphate (R00764, EC 2.7.1.90). Catalysed by ATP-dependent phosphofructokinase / diphosphate-dependent phosphofructokinase: pfp.
D-Fructose 1,6-bisphosphate <=> D-Glyceraldehyde 3-phosphate. D-Fructose 1,6-bisphosphate <=> Glycerone phosphate + D-Glyceraldehyde 3-phosphate (R01068, EC 4.1.2.13). Catalysed by fructose-bisphosphate aldolase, class II: fba_1 (CPRO_06020), fba_2 (CPRO_09900).
D-Glyceraldehyde 3-phosphate <=> Glycerone phosphate (R01015, EC 5.3.1.1). Catalysed by triosephosphate isomerase (TIM): tpiA (CPRO_25030).
D-Fructose 1-phosphate <=> Glycerone phosphate + D-Glyceraldehyde (R02568, EC 4.1.2.13). Catalysed by fructose-bisphosphate aldolase, class II: fba_1, fba_2.
D-Allose 6-phosphate <=> D-Allulose 6-phosphate (R09030, EC 5.3.1.6). Catalysed by ribose 5-phosphate isomerase B: ywlF (CPRO_27080).
